One subsystem of EMBL GEMs Bacillus okuhidensis DSM 13666, a genome-scale metabolic model of Bacillus okuhidensis DSM 13666: 5 reactions and 10 genes.
The model file names no subsystems; reactions are grouped by the subsystem or pathway that their identifiers have in BiGG, VMH, KEGG or MetaCyc, so a group may be only a fragment of its pathway.

1. Glutamine synthetase, EC 6.3.1.2
   ATP + L-Glutamate + Ammonium -> ADP + L-Glutamine + H+ + Phosphate  (cytosol)
   Genes: WP_010899992.1 or glnA

2. Glutaminase, EC 6.3.5.5
   L-Glutamine + H2O -> L-Glutamate + Ammonium  (cytosol)
   Genes: WP_053430823.1 or glsA

3. Glutamate dehydrogenase  NAD, EC 1.4.1.4
   L-Glutamate + H2O + NAD+ -> 2-Oxoglutarate + H+ + NADH + Ammonium  (cytosol)
   Genes: FED51_RS04395 or WP_053430822.1 or FED51_RS08785

4. Glutamate dehydrogenase (NADP), EC 1.4.1.4
   L-Glutamate + H2O + NADP+ <-> 2-Oxoglutarate + H+ + NADPH + Ammonium  (cytosol)
   Genes: FED51_RS04395 or gdhA

5. Glutamate synthase (NADPH), EC 1.4.1.13
   2-Oxoglutarate + L-Glutamine + H+ + NADPH -> 2 L-Glutamate + NADP+  (cytosol)
   Genes: FED51_RS09290 and gltB

Subsystem: Glutamate metabolism